Vesicle trafficking > endocytic trafficking > ESCRT-mediated sorting > ESCRT-I complex > component VPS28
Zostera marina, MapMan bin assignment (PLAZA 5.0)

Identifier: 22.4.1.1.2
Parent bin: Vesicle trafficking > endocytic trafficking > ESCRT-mediated sorting > ESCRT-I complex

Genes assigned to this bin (1):
- Zosma04g26580
